# Glyoxylate and dicarboxylate metabolism - Gloeothece citriformis
KEGG pathway cyc00630
Organism: Gloeothece citriformis (Prokaryotes > Bacteria > Cyanobacteriota > Gloeothece)
The steps and any description are KEGG's general ones. This genome's genes are matched to them by orthology.
Class: Metabolism > Carbohydrate metabolism

[Glyoxylate cycle (module M00012, complete in this genome)]
(1) Acetyl-CoA + Oxaloacetate <=> Citrate. Citrate + CoA <=> Acetyl-CoA + H2O + Oxaloacetate (R00351, EC 2.3.3.5). Catalysed by 2-methylcitrate synthase: PCC7424_4089.
(2) Citrate <=> cis-Aconitate. Citrate <=> cis-Aconitate + H2O (R01325, EC 4.2.1.3). Catalysed by aconitate hydratase 2 / 2-methylisocitrate dehydratase: PCC7424_3213.
(3) cis-Aconitate <=> Isocitrate. Isocitrate <=> cis-Aconitate + H2O (R01900, EC 4.2.1.3). Catalysed by aconitate hydratase 2 / 2-methylisocitrate dehydratase: PCC7424_3213.
(4) Isocitrate => Glyoxylate. Isocitrate <=> Succinate + Glyoxylate (R00479, EC 4.1.3.1). Catalysed by isocitrate/methylisocitrate lyase: PCC7424_4054.
(5) Acetyl-CoA + Glyoxylate <=> (S)-Malate. (S)-Malate + CoA <=> Acetyl-CoA + H2O + Glyoxylate (R00472, EC 2.3.3.9). Catalysed by malate synthase: PCC7424_4055.
(6) (S)-Malate <=> Oxaloacetate. (S)-Malate + NAD+ <=> Oxaloacetate + NADH + H+ (R00342, EC 1.1.1.37). Catalysed by malate dehydrogenase: PCC7424_2178.

[Photorespiration (module M00532, partly present)]
(1) D-Ribulose 1,5-bisphosphate => 2-Phosphoglycolate + 3-Phospho-D-glycerate. D-Ribulose 1,5-bisphosphate + Oxygen <=> 3-Phospho-D-glycerate + 2-Phosphoglycolate (R03140, EC 4.1.1.39). Catalysed by ribulose-bisphosphate carboxylase large chain: PCC7424_1367; ribulose-bisphosphate carboxylase small chain: PCC7424_1365.
(2) 2-Phosphoglycolate => Glycolate. 2-Phosphoglycolate + H2O <=> Glycolate + Orthophosphate (R01334, EC 3.1.3.18). Catalysed by phosphoglycolate phosphatase: PCC7424_3479, PCC7424_4032.
(3) Glycolate + Oxygen <=> Glyoxylate + Hydrogen peroxide (R00475, EC 1.1.3.15). Catalysed by glycolate dehydrogenase FAD-linked subunit: PCC7424_3186; glycolate dehydrogenase FAD-binding subunit: PCC7424_5351; glycolate dehydrogenase iron-sulfur subunit: PCC7424_5350.
(4) Hydrogen peroxide => Oxygen. Reaction R00009. No gene is listed for this step.
(5) From the product of step 3: Glyoxylate + L-Glutamate => 2-Oxoglutarate + Glycine. Glycine + 2-Oxoglutarate <=> Glyoxylate + L-Glutamate (R00372, EC 2.6.1.44). Catalysed by alanine-glyoxylate transaminase / serine-glyoxylate transaminase / serine-pyruvate transaminase: PCC7424_5094.
  Alternative to step 5: Glyoxylate => Glycine. L-Alanine + Glyoxylate <=> Pyruvate + Glycine (R00369, EC 2.6.1.44). Catalysed by alanine-glyoxylate transaminase / serine-glyoxylate transaminase / serine-pyruvate transaminase: PCC7424_5094.
(6) Glycine => L-Serine. 5,10-Methylenetetrahydrofolate + Glycine + H2O <=> Tetrahydrofolate + L-Serine (R00945, EC 2.1.2.1). Catalysed by glycine hydroxymethyltransferase: PCC7424_4802.
(7) L-Serine + Glyoxylate <=> Hydroxypyruvate + Glycine (R00588, EC 2.6.1.45). Catalysed by alanine-glyoxylate transaminase / serine-glyoxylate transaminase / serine-pyruvate transaminase: PCC7424_5094.
(8) Hydroxypyruvate => D-Glycerate. Reaction R01388 or R01392. No gene is listed for this step.
(9) D-Glycerate => 3-Phospho-D-glycerate. ATP + D-Glycerate <=> ADP + 3-Phospho-D-glycerate (R01514, EC 2.7.1.31). Catalysed by D-glycerate 3-kinase: PCC7424_0354.
(10) From the product of step 7: Glycine => Ammonia. Glycine + Tetrahydrofolate + NAD+ <=> 5,10-Methylenetetrahydrofolate + Ammonia + CO2 + NADH + H+ (R01221, EC 1.4.1.27). Catalysed by glycine cleavage system P protein (glycine dehydrogenase): PCC7424_4759; dihydrolipoyl dehydrogenase: PCC7424_0247; glycine cleavage system T protein (aminomethyltransferase): PCC7424_1647; glycine cleavage system H protein: PCC7424_1156.

[Further reactions]
  Acetyl-CoA => Acetoacetyl-CoA. 2 Acetyl-CoA <=> CoA + Acetoacetyl-CoA (R00238, EC 2.3.1.9). Catalysed by acetyl-CoA C-acetyltransferase: PCC7424_0494.
  Acetoacetyl-CoA => (R)-3-Hydroxybutanoyl-CoA. (R)-3-Hydroxybutanoyl-CoA + NADP+ <=> Acetoacetyl-CoA + NADPH + H+ (R01977, EC 1.1.1.36). Catalysed by acetoacetyl-CoA reductase: PCC7424_0495.
  Glycolate => Glyoxylate. Glycolate + Acceptor <=> Glyoxylate + Reduced acceptor (R00476, EC 1.1.99.14). Catalysed by glycolate dehydrogenase FAD-linked subunit: PCC7424_3186; glycolate dehydrogenase FAD-binding subunit: PCC7424_5351; glycolate dehydrogenase iron-sulfur subunit: PCC7424_5350.
  L-Glutamate => L-Glutamine. ATP + L-Glutamate + Ammonia <=> ADP + Orthophosphate + L-Glutamine (R00253, EC 6.3.1.2). Catalysed by glutamine synthetase: PCC7424_2203.
  L-Glutamine + 2-Oxoglutarate => L-Glutamate. 2 L-Glutamate + 2 Oxidized ferredoxin <=> L-Glutamine + 2-Oxoglutarate + 2 Reduced ferredoxin + 2 H+ (R00021, EC 1.4.7.1). Catalysed by glutamate synthase (ferredoxin): PCC7424_1468, PCC7424_3654.
  Acetate => Acetyl-CoA. ATP + Acetate + CoA <=> AMP + Diphosphate + Acetyl-CoA (R00235, EC 6.2.1.1). Catalysed by acetyl-CoA synthetase: PCC7424_3203.
  4-Hydroxy-2-oxoglutarate <=> Pyruvate + Glyoxylate (R00470, EC 4.1.3.42). Catalysed by 2-dehydro-3-deoxyphosphogluconate aldolase / (4S)-4-hydroxy-2-oxoglutarate aldolase: PCC7424_1658.
  N-Formylderivatives => Formate. 10-Formyltetrahydrofolate + H2O <=> Formate + Tetrahydrofolate (R00944, EC 3.5.1.10). Catalysed by formyltetrahydrofolate deformylase: PCC7424_0012.

[Modules complete in this genome]
  Glyoxylate cycle (M00012)
  Glycine cleavage system (M00621)
